LHB signalling
Organism: Danio rerio
Source: CellChatDB

Ligand -> receptor pairs (+ joins subunits):
fshb -> lhcgr (secreted signaling; KEGG: mmu04080)
lhb -> lhcgr (secreted signaling; KEGG: mmu04080)
cga -> lhcgr (secreted signaling; KEGG: mmu04080)

Ligand-side genes: cga; fshb; lhb
Receptor genes: lhcgr